MapMan bin: Chromatin organisation > DNA methylation > RNA-independent DNA methylation
Species: Sorghum bicolor
Database: MapMan bin assignment (PLAZA 5.0)
Identifier: 12.5.2
Parent bin: Chromatin organisation > DNA methylation
Child terms with annotated genes: Chromatin organisation > DNA methylation > RNA-independent DNA methylation > chromatin remodeling factor (DDM1) (2); Chromatin organisation > DNA methylation > RNA-independent DNA methylation > DNA methyltransferase (MET) (2); Chromatin organisation > DNA methylation > RNA-independent DNA methylation > regulatory cofactor (ORTH/VIM) (2); Chromatin organisation > DNA methylation > RNA-independent DNA methylation > DNA chromomethylase (CMT) (3); Chromatin organisation > DNA methylation > RNA-independent DNA methylation > ASI1-AIPP1-EDM2 chromatin silencing regulator complex (6); Chromatin organisation > DNA methylation > RNA-independent DNA methylation > BRAT1-BRP1 anti-silencing regulator complex (2)

Chromatin organisation > DNA methylation > RNA-independent DNA methylation > chromatin remodeling factor (DDM1) (2):
LOC8059897 LOC8059982

Chromatin organisation > DNA methylation > RNA-independent DNA methylation > DNA methyltransferase (MET) (2):
LOC8061163, LOC8060753

Chromatin organisation > DNA methylation > RNA-independent DNA methylation > regulatory cofactor (ORTH/VIM) (2):
- LOC8066584 (E3 ubiquitin-protein ligase ORTHRUS 2)
- LOC8084588 (E3 ubiquitin-protein ligase ORTHRUS 2)

Chromatin organisation > DNA methylation > RNA-independent DNA methylation > DNA chromomethylase (CMT) (3):
- LOC8058269 (DNA (cytosine-5)-methyltransferase CMT2)
- LOC8055427 (DNA (cytosine-5)-methyltransferase 1)
- LOC8063966 (DNA (cytosine-5)-methyltransferase 1)

Chromatin organisation > DNA methylation > RNA-independent DNA methylation > ASI1-AIPP1-EDM2 chromatin silencing regulator complex (6):
- LOC8066994 (protein ENHANCED DOWNY MILDEW 2)
- LOC8076511 (uncharacterized LOC8076511)
- LOC8063478 (protein ENHANCED DOWNY MILDEW 2)
- LOC8081823 (uncharacterized LOC8081823)
- LOC110433342 (protein ANTI-SILENCING 1-like)
- LOC8067616 (protein ANTI-SILENCING 1)

Chromatin organisation > DNA methylation > RNA-independent DNA methylation > BRAT1-BRP1 anti-silencing regulator complex (2):
LOC8080826, LOC8059003
